EMBL GEMs Isoptericola variabilis JZ7: Tyrosine, Tryptophan, and Phenylalanine Metabolism
Organism: Isoptericola variabilis JZ7
19 reactions and 16 genes.
The model file names no subsystems; reactions are grouped by the subsystem or pathway that their identifiers have in BiGG, VMH, KEGG or MetaCyc, so a group may be only a fragment of its pathway.

1. 3-deoxy-D-arabino-heptulosonate 7-phosphate synthetase (DDPA), EC 2.5.1.54
   D-Erythrose 4-phosphate + H2O + Phosphoenolpyruvate → 2-Dehydro-3-deoxy-D-arabino-heptonate 7-phosphate + Phosphate  (cytosol)
   Genes: WP_069982723.1 or WP_069983949.1

2. 3-dehydroquinate synthase (DHQS), EC 4.2.3.4
   2-Dehydro-3-deoxy-D-arabino-heptonate 7-phosphate → 3-Dehydroquinate + Phosphate  (cytosol)
   Genes: WP_069982771.1

3. 3-dehydroquinate dehydratase, irreversible (DHQTi), EC 4.2.1.10
   3-Dehydroquinate → 3-Dehydroshikimate + H2O  (cytosol)

4. Shikimate dehydrogenase (SHK3Dr), EC 1.1.1.282
   3-Dehydroshikimate + H+ + NADPH ⇌ NADP+ + Shikimate  (cytosol)
   Genes: WP_069982768.1

5. Shikimate kinase (SHKK), EC 2.7.1.71
   ATP + Shikimate → ADP + H+ + Shikimate 5-phosphate  (cytosol)
   Genes: WP_069982770.1

6. 3-phosphoshikimate 1-carboxyvinyltransferase (PSCVT), EC 2.5.1.19
   Phosphoenolpyruvate + Shikimate 5-phosphate ⇌ 5-O-(1-Carboxyvinyl)-3-phosphoshikimate + Phosphate  (cytosol)
   Genes: WP_069983239.1

7. Chorismate synthase (CHORS), EC 4.2.3.5
   5-O-(1-Carboxyvinyl)-3-phosphoshikimate → Chorismate + Phosphate  (cytosol)
   Genes: WP_069982769.1

8. Anthranilate synthase (ANS), EC 4.1.3.27
   Chorismate + L-Glutamine → Anthranilate + L-Glutamate + H+ + Pyruvate  (cytosol)
   Genes: WP_084818073.1

9. Anthranilate phosphoribosyltransferase (ANPRT), EC 2.4.2.18
   Anthranilate + 5-Phospho-alpha-D-ribose 1-diphosphate → Diphosphate + N-(5-Phospho-D-ribosyl)anthranilate  (cytosol)
   Genes: WP_084818075.1

10. Phosphoribosylanthranilate isomerase (irreversible) (PRAIi), EC 5.3.1.24
   N-(5-Phospho-D-ribosyl)anthranilate → 1-(2-Carboxyphenylamino)-1-deoxy-D-ribulose 5-phosphate  (cytosol)
   Genes: WP_069984343.1

11. Indole-3-glycerol-phosphate synthase (IGPS), EC 4.1.1.48
   1-(2-Carboxyphenylamino)-1-deoxy-D-ribulose 5-phosphate + H+ → C'-(3-Indolyl)-glycerol 3-phosphate + CO2 + H2O  (cytosol)
   Genes: WP_069984776.1

12. Tryptophan synthase (indoleglycerol phosphate) (TRPS1), EC 4.2.1.20
   C'-(3-Indolyl)-glycerol 3-phosphate + L-Serine → Glyceraldehyde 3-phosphate + H2O + L-Tryptophan  (cytosol)
   Genes: WP_069983626.1 and WP_084818065.1

13. Tryptophan synthase (indoleglycerol phosphate) (TRPS3), EC 4.2.1.20
   C'-(3-Indolyl)-glycerol 3-phosphate → Glyceraldehyde 3-phosphate + Indole  (cytosol)
   Genes: WP_069983626.1 and WP_084818065.1

14. Tryptophan synthase (indole) (TRPS2), EC 4.2.1.20
   Indole + L-Serine → H2O + L-Tryptophan  (cytosol)
   Genes: WP_069983626.1 and WP_084818065.1

15. Phenylalanine transaminase (PHETA1), EC 2.6.1.9
   2-Oxoglutarate + L-Phenylalanine ⇌ L-Glutamate + Phenylpyruvate  (cytosol)
   Genes: WP_069983664.1 or WP_069984642.1

16. Tyrosine transaminase (TYRTA), EC 2.6.1.1, 2.6.1.5, 2.6.1.57
   2-Oxoglutarate + L-Tyrosine ⇌ 3-(4-Hydroxyphenyl)pyruvate + L-Glutamate  (cytosol)
   Genes: WP_069983664.1 or WP_069984642.1

17. Chorismate mutase (CHORM), EC 5.4.99.5
   Chorismate → Prephenate  (cytosol)
   Genes: WP_069983221.1

18. Prephenate dehydrogenase (PPND), EC 1.3.1.12
   NAD+ + Prephenate → 3-(4-Hydroxyphenyl)pyruvate + CO2 + NADH  (cytosol)
   Genes: WP_069983221.1

19. Prephenate dehydratase (PPNDH), EC 4.2.1.91
   H+ + Prephenate → CO2 + H2O + Phenylpyruvate  (cytosol)